AGORA2 Bacteroides massiliensis B84634: Transport, periplasmatic (part 2 of 3)
Organism: Bacteroides massiliensis B84634
542 reactions.

177. Deaminated Amiodarone Glucuronide (M14) diffusion extracellular to periplasm (DAA_GLCtex)
   Deaminated Amiodarone Glucuronide (M14) [extracellular space] <-> Deaminated Amiodarone Glucuronide (M14) [periplasm]

178. Deaminated Amiodarone (M5) diffusion extracellular to periplasm (DAAtex)
   Deaminated Amiodarone (M5) [extracellular space] <-> Deaminated Amiodarone (M5) [periplasm]

179. 2-deoxyadenosine diffusion extracellular to periplasm (DAD_2tex)
   2-deoxyadenosine [extracellular space] <-> 2-deoxyadenosine [periplasm]

180. deoxyadenosine transport in via proton symport reversible, periplasmatic (DADNt2rpp)
   2-deoxyadenosine [periplasm] + proton [periplasm] <-> 2-deoxyadenosine [cytosol] + proton [cytosol]

181. Diclofenac Acyl Glucuronide diffusion extracellular to periplasm (DCF_GLCtex)
   Diclofenac Acyl Glucuronide [extracellular space] <-> Diclofenac Acyl Glucuronide [periplasm]

182. Diclofenac diffusion extracellular to periplasm (DCFtex)
   Diclofenac [extracellular space] <-> Diclofenac [periplasm]

183. Deoxycytidine diffusion extracellular to periplasm (DCYTtex)
   Deoxycytidine [extracellular space] <-> Deoxycytidine [periplasm]

184. deoxycytidine transport in via proton symport reversible, periplasmatic (DCYTt2rpp)
   Deoxycytidine [periplasm] + proton [periplasm] <-> Deoxycytidine [cytosol] + proton [cytosol]

185. Di-N-Desethylamiodarone Glucuronide Conjugate (DDEA_Glc)  diffusion extracellular to periplasm (DDEA_GLCtex)
   Di-N-Desethylamiodarone Glucuronide Conjugate (DDEA_Glc) [extracellular space] <-> Di-N-Desethylamiodarone Glucuronide Conjugate (DDEA_Glc) [periplasm]

186. Di-N-Desethylamiodarone (DDEA)  diffusion extracellular to periplasm (DDEAtex)
   Di-N-Desethylamiodarone (DDEA) [extracellular space] <-> Di-N-Desethylamiodarone (DDEA) [periplasm]

187. Desmethylastemozole Glucuronide diffusion extracellular to periplasm (DES_ASTZL_GLCtex)
   Desmethylastemozole Glucuronide [extracellular space] <-> Desmethylastemozole Glucuronide [periplasm]

188. Desmethylastemizole diffusion extracellular to periplasm (DES_ASTZLtex)
   Desmethylastemizole [extracellular space] <-> Desmethylastemizole [periplasm]

189. Gemcitabine diffusion extracellular to periplasm (DFDCYTDtex)
   Gemcitabine [extracellular space] <-> Gemcitabine [periplasm]

190. Gemcitabine (2,2-difluorodeoxycytidine) Purine nucleoside ABC transporter, periplasmatic (DFDCYTDabcpp)
   ATP [cytosol] + Gemcitabine [periplasm] + Water [cytosol] -> ADP [cytosol] + Gemcitabine [cytosol] + proton [cytosol] + hydrogenphosphate [cytosol]

191. 2,2-Difluorodeoxyuridine export, periplasmatic (DFDURItepp)
   2,2-Difluorodeoxyuridine [cytosol] -> 2,2-Difluorodeoxyuridine [periplasm]

192. 2,2-Difluorodeoxyuridine diffusion extracellular to periplasm (DFDURItex)
   2,2-Difluorodeoxyuridine [extracellular space] <-> 2,2-Difluorodeoxyuridine [periplasm]

193. glycochenodeoxycholate diffusion extracellular to periplasm (DGCHOLtex)
   glycochenodeoxycholate [extracellular space] <-> glycochenodeoxycholate [periplasm]

194. Deoxyguanosine diffusion extracellular to periplasm (DGSNtex)
   Deoxyguanosine [extracellular space] <-> Deoxyguanosine [periplasm]

195. deoxyguanosine transport in via proton symport, periplasmatic (DGSNt2pp)
   Deoxyguanosine [periplasm] + proton [periplasm] -> Deoxyguanosine [cytosol] + proton [cytosol]

196. Digoxin 16-Glucuronide diffusion extracellular to periplasm (DIGOXIN_GLCtex)
   Digoxin 16-Glucuronide [extracellular space] <-> Digoxin 16-Glucuronide [periplasm]

197. Digoxin diffusion extracellular to periplasm (DIGOXINtex)
   Digoxin [extracellular space] <-> Digoxin [periplasm]

198. Deoxyinosine diffusion extracellular to periplasm (DINtex)
   Deoxyinosine [extracellular space] <-> Deoxyinosine [periplasm]

199. deoxyinosine transport in via proton symport, periplasmatic (DINSt2pp)
   Deoxyinosine [periplasm] + proton [periplasm] -> Deoxyinosine [cytosol] + proton [cytosol]

200. Deleobuvir Glucuronide diffusion extracellular to periplasm (DLB_GLCtex)
   Deleobuvir Glucuronide [extracellular space] <-> Deleobuvir Glucuronide [periplasm]

201. Deleobuvir diffusion extracellular to periplasm (DLBtex)
   Deleobuvir [extracellular space] <-> Deleobuvir [periplasm]

202. 5-O-Desmethyl Donepezil diffusion extracellular to periplasm (DNPZ_5DEStex)
   5-O-Desmethyl Donepezil [extracellular space] <-> 5-O-Desmethyl Donepezil [periplasm]

203. 6-O-Desmethyldonepezil diffusion extracellular to periplasm (DNPZ_6DEStex)
   6-O-Desmethyldonepezil [extracellular space] <-> 6-O-Desmethyldonepezil [periplasm]

204. Donepezil Metabolite M11 diffusion extracellular to periplasm (DNPZ_M11tex)
   Donepezil Metabolite M11 [extracellular space] <-> Donepezil Metabolite M11 [periplasm]

205. Donepezil Metabolite M12 diffusion extracellular to periplasm (DNPZ_M12tex)
   Donepezil Metabolite M12 [extracellular space] <-> Donepezil Metabolite M12 [periplasm]

206. Donepezil Metabolite M13 diffusion extracellular to periplasm (DNPZ_M13tex)
   Donepezil Metabolite M13 [extracellular space] <-> Donepezil Metabolite M13 [periplasm]

207. Donepezil Metabolite M14 diffusion extracellular to periplasm (DNPZ_M14tex)
   Donepezil Metabolite M14 [extracellular space] <-> Donepezil Metabolite M14 [periplasm]

208. Donepezil Metabolite M9 diffusion extracellular to periplasm (DNPZ_M9tex)
   Donepezil Metabolite M9 [extracellular space] <-> Donepezil Metabolite M9 [periplasm]

209. Etravarine Dihydroxylated Glucuronide diffusion extracellular to periplasm (DOH_ETR_GLCtex)
   Etravarine Dihydroxylated Glucuronide [extracellular space] <-> Etravarine Dihydroxylated Glucuronide [periplasm]

210. Etravarine Dihydroxylated (M4, M5, M6) diffusion extracellular to periplasm (DOH_ETRtex)
   Etravarine Dihydroxylated (M4, M5, M6) [extracellular space] <-> Etravarine Dihydroxylated (M4, M5, M6) [periplasm]

211. Dihydroxyvoriconazole Glucuronide diffusion extracellular to periplasm (DOH_VCZ_GLCtex)
   Dihydroxyvoriconazole Glucuronide [extracellular space] <-> Dihydroxyvoriconazole Glucuronide [periplasm]

212. Dihydroxyvoriconazole diffusion extracellular to periplasm (DOH_VCZtex)
   Dihydroxyvoriconazole [extracellular space] <-> Dihydroxyvoriconazole [periplasm]

213. Deoxyuridine diffusion extracellular to periplasm (DURItex)
   Deoxyuridine [extracellular space] <-> Deoxyuridine [periplasm]

214. deoxyuridine transport in via proton symport, periplasmatic (DURIt2pp)
   Deoxyuridine [periplasm] + proton [periplasm] -> Deoxyuridine [cytosol] + proton [cytosol]

215. Dextrorphan O-Glucuronide diffusion extracellular to periplasm (DXO_GLCtex)
   Dextrorphan O-Glucuronide [extracellular space] <-> Dextrorphan O-Glucuronide [periplasm]

216. Dextrorphan diffusion extracellular to periplasm (DXOtex)
   Dextrorphan [extracellular space] <-> Dextrorphan [periplasm]

217. Efavirenz Glucuronide diffusion extracellular to periplasm (EFV_GLCtex)
   Efavirenz Glucuronide [extracellular space] <-> Efavirenz Glucuronide [periplasm]

218. Efavirenz diffusion extracellular to periplasm (EFVtex)
   Efavirenz [extracellular space] <-> Efavirenz [periplasm]

219. Eltrombopag Glucuronide (M2) diffusion extracellular to periplasm (ELTR_GLCtex)
   Eltrombopag Glucuronide (M2) [extracellular space] <-> Eltrombopag Glucuronide (M2) [periplasm]

220. Eltrombopag M3 (Glucuronide Conjugate) diffusion extracellular to periplasm (ELTR_M3tex)
   Eltrombopag M3 (Glucuronide Conjugate) [extracellular space] <-> Eltrombopag M3 (Glucuronide Conjugate) [periplasm]

221. Eltrombopag M4 (Glucuronide Conjugate) diffusion extracellular to periplasm (ELTR_M4tex)
   Eltrombopag M4 (Glucuronide Conjugate) [extracellular space] <-> Eltrombopag M4 (Glucuronide Conjugate) [periplasm]

222. Eltrombopag diffusion extracellular to periplasm (ELTRtex)
   Eltrombopag [extracellular space] <-> Eltrombopag [periplasm]

223. 17beta-estradiol 3-glucosiduronic acid diffusion extracellular to periplasm (ESTRADIOLGLCtex)
   17beta-estradiol 3-glucosiduronic acid [extracellular space] <-> 17beta-estradiol 3-glucosiduronic acid [periplasm]

224. estradiol diffusion extracellular to periplasm (ESTRADIOLtex)
   Estradiol c [extracellular space] <-> Estradiol c [periplasm]

225. 16-Glucuronide-estriol diffusion extracellular to periplasm (ESTRIOLGLCtex)
   16-Glucuronide-estriol [extracellular space] <-> 16-Glucuronide-estriol [periplasm]

226. estriol diffusion extracellular to periplasm (ESTRIOLtex)
   Estriol c [extracellular space] <-> Estriol c [periplasm]

227. estrone 3-glucosiduronic acid diffusion extracellular to periplasm (ESTRONEGLCtex)
   estrone 3-glucosiduronic acid [extracellular space] <-> estrone 3-glucosiduronic acid [periplasm]

228. estrone diffusion extracellular to periplasm (ESTRONEtex)
   Estrone cytosol [extracellular space] <-> Estrone cytosol [periplasm]

229. Ezetimibe Glucuronide diffusion extracellular to periplasm (EZTMB_GLCtex)
   Ezetimibe Glucuronide [extracellular space] <-> Ezetimibe Glucuronide [periplasm]

230. Ezetimibe diffusion extracellular to periplasm (EZTMBtex)
   Ezetimibe [extracellular space] <-> Ezetimibe [periplasm]

231. Fe2+ diffusion extracellular to periplasm (FE2tex)
   Fe2+ [extracellular space] <-> Fe2+ [periplasm]

232. iron (II) transport via ABC system, periplasmatic (FE2abcpp)
   ATP [cytosol] + Fe2+ [periplasm] + Water [cytosol] -> ADP [cytosol] + Fe2+ [cytosol] + proton [cytosol] + hydrogenphosphate [cytosol]

233. Fe3+ diffusion extracellular to periplasm (FE3tex)
   Fe3+ [extracellular space] <-> Fe3+ [periplasm]

234. iron (III) transport via ABC system, periplasmatic (FE3abcpp), EC 3.6.3.30
   ATP [cytosol] + Fe3+ [periplasm] + Water [cytosol] -> ADP [cytosol] + Fe3+ [cytosol] + proton [cytosol] + hydrogenphosphate [cytosol]

235. Formate diffusion extracellular to periplasm (FORtex)
   Formate [extracellular space] <-> Formate [periplasm]

236. formate transport via diffusion, periplasmatic (FORtpp)
   Formate [periplasm] <-> Formate [cytosol]

237. D-Fructose diffusion extracellular to periplasm (FRUtex)
   D-Fructose [extracellular space] <-> D-Fructose [periplasm]

238. Fumarate diffusion extracellular to periplasm (FUMtex)
   Fumarate [extracellular space] <-> Fumarate [periplasm]

239. fumarate irreversible transport via symport, periplasmatic (FUMt2pp)
   Fumarate [periplasm] + proton [periplasm] -> Fumarate [cytosol] + proton [cytosol]

240. fluvstatin-glucuronide diffusion extracellular to periplasm (FVSGLUCtex)
   fluvstatin-glucuronide [extracellular space] <-> fluvstatin-glucuronide [periplasm]

241. des-isopropyl-dihydro-fluvastatin-tetranor-glucuronide diffusion extracellular to periplasm (FVSTETGLUtex)
   des-isopropyl-dihydro-fluvastatin-tetranor-glucuronide [extracellular space] <-> des-isopropyl-dihydro-fluvastatin-tetranor-glucuronide [periplasm]

242. des-isopropyl-dihydro-fluvastatin-tetranor diffusion extracellular to periplasm (FVSTETtex)
   des-isopropyl-dihydro-fluvastatin-tetranor [extracellular space] <-> des-isopropyl-dihydro-fluvastatin-tetranor [periplasm]

243. fluvastatin diffusion extracellular to periplasm (FVStex)
   fluvastatin [extracellular space] <-> fluvastatin [periplasm]

244. galactitol diffusion extracellular to periplasm (GALTtex)
   galactitol [extracellular space] <-> galactitol [periplasm]

245. Galactitol transport via PEP:Pyr PTS, periplasmatic (GALTptspp)
   galactitol [periplasm] + Phosphoenolpyruvate [cytosol] -> Galactitol 1-phosphate [cytosol] + Pyruvate [cytosol]

246. galacturonate transport in via proton symport, periplasmatic (GALURt2rpp)
   D-Galacturonate [cytosol] + proton [cytosol] <-> D-Galacturonate [periplasm] + proton [periplasm]

247. D-Galacturonate diffusion extracellular to periplasm (GALURtex)
   D-Galacturonate [extracellular space] <-> D-Galacturonate [periplasm]

248. D-Galactose diffusion extracellular to periplasm (GALtex)
   D-Galactose [extracellular space] <-> D-Galactose [periplasm]

249. Galactose Transport (Uniport), periplasmatic (GALt1rpp)
   D-Galactose [periplasm] <-> D-Galactose [cytosol]

250. gamma-butyrobetaine diffusion extracellular to periplasm (GBBTNtex)
   gamma-butyrobetaine [extracellular space] <-> gamma-butyrobetaine [periplasm]

251. gbbtn[c] ABC transport, periplasmatic (GBBTNabcpp)
   ATP [cytosol] + gamma-butyrobetaine [periplasm] + Water [cytosol] -> ADP [cytosol] + gamma-butyrobetaine [cytosol] + proton [cytosol] + hydrogenphosphate [cytosol]

252. glycolaldehyde diffusion extracellular to periplasm (GCALDtex)
   glycolaldehyde [extracellular space] <-> glycolaldehyde [periplasm]

253. Glycoaldehydye reversible transport, periplasmatic (GCALDtpp)
   glycolaldehyde [periplasm] <-> glycolaldehyde [cytosol]

254. Glycocholate diffusion extracellular to periplasm (GCHOLAtex)
   glycocholate [extracellular space] <-> glycocholate [periplasm]

255. glucuronide-conjugate of 3-methoxy-acetaminophen diffusion extracellular to periplasm (GLC3MEACPtex)
   glucuronide-conjugate of 3-methoxy-acetaminophen [extracellular space] <-> glucuronide-conjugate of 3-methoxy-acetaminophen [periplasm]

256. D-glucuronate diffusion extracellular to periplasm (GLCURtex)
   D-glucuronate [extracellular space] <-> D-glucuronate [periplasm]

257. glucuronate transport in via proton symport, periplasmatic (GLCURt2rpp)
   D-glucuronate [periplasm] + proton [periplasm] <-> D-glucuronate [cytosol] + proton [cytosol]

258. D-glucose diffusion extracellular to periplasm (GLC_Dtex)
   D-glucose [extracellular space] <-> D-glucose [periplasm]

259. D-glucose transport via ABC system, periplasmatic (GLCabcpp), EC 3.6.3.17
   ATP [cytosol] + D-glucose [periplasm] + Water [cytosol] -> ADP [cytosol] + D-glucose [cytosol] + proton [cytosol] + hydrogenphosphate [cytosol]

260. Galantamine Glucuronide diffusion extracellular to periplasm (GLTMN_GLCtex)
   Galantamine Glucuronide [extracellular space] <-> Galantamine Glucuronide [periplasm]

261. Galantamine diffusion extracellular to periplasm (GLTMNtex)
   Galantamine [extracellular space] <-> Galantamine [periplasm]

262. glycine betaine diffusion extracellular to periplasm (GLYBtex)
   glycine betaine [extracellular space] <-> glycine betaine [periplasm]

263. Glycine betaine transport via ABC system, periplasmatic (GLYBabcpp)
   ATP [cytosol] + glycine betaine [periplasm] + Water [cytosol] -> ADP [cytosol] + glycine betaine [cytosol] + proton [cytosol] + hydrogenphosphate [cytosol]

264. Glycine diffusion extracellular to periplasm (GLYtex)
   Glycine [extracellular space] <-> Glycine [periplasm]

265. Gemfibrozil 1-O-Beta-Glucuronide diffusion extracellular to periplasm (GMFL_GLCtex)
   Gemfibrozil 1-O-Beta-Glucuronide [extracellular space] <-> Gemfibrozil 1-O-Beta-Glucuronide [periplasm]

266. M3 Glucuronide diffusion extracellular to periplasm (GMFL_MIII_GLCtex)
   M3 Glucuronide [extracellular space] <-> M3 Glucuronide [periplasm]

267. Gemfibrozil M3 (Benzoic Acid Metabolite) diffusion extracellular to periplasm (GMFL_MIIItex)
   Gemfibrozil M3 (Benzoic Acid Metabolite) [extracellular space] <-> Gemfibrozil M3 (Benzoic Acid Metabolite) [periplasm]

268. M2 Glucuronide diffusion extracellular to periplasm (GMFL_MII_GLCtex)
   M2 Glucuronide [extracellular space] <-> M2 Glucuronide [periplasm]

269. Gemfibrozil M2 (Benzyl Alcohol Metabolite) diffusion extracellular to periplasm (GMFL_MIItex)
   Gemfibrozil M2 (Benzyl Alcohol Metabolite) [extracellular space] <-> Gemfibrozil M2 (Benzyl Alcohol Metabolite) [periplasm]

270. M1 Glucuronide diffusion extracellular to periplasm (GMFL_MI_GLCtex)
   M1 Glucuronide [extracellular space] <-> M1 Glucuronide [periplasm]

271. Gemfibrozil M1 (4-Ring Hydroxylated Metabolite) diffusion extracellular to periplasm (GMFL_MItex)
   Gemfibrozil M1 (4-Ring Hydroxylated Metabolite) [extracellular space] <-> Gemfibrozil M1 (4-Ring Hydroxylated Metabolite) [periplasm]

272. Gemfibrozil diffusion extracellular to periplasm (GMFLtex)
   Gemfibrozil [extracellular space] <-> Gemfibrozil [periplasm]

273. Guanosine diffusion extracellular to periplasm (GSNtex)
   Guanosine [extracellular space] <-> Guanosine [periplasm]

274. Guanosine Transport in via Proton Symport Reversible, periplasmatic (GSNt2rpp)
   Guanosine [periplasm] + proton [periplasm] <-> Guanosine [cytosol] + proton [cytosol]

275. glucuronide-thiomethyl-acetaminophen conjugate diffusion extracellular to periplasm (GTACMPtex)
   glucuronide-thiomethyl-acetaminophen conjugate [extracellular space] <-> glucuronide-thiomethyl-acetaminophen conjugate [periplasm]

276. Reduced glutathione diffusion extracellular to periplasm (GTHRDtex)
   Reduced glutathione [extracellular space] <-> Reduced glutathione [periplasm]

277. glutathione transport, periplasmatic (GTHRDt2pp)
   Reduced glutathione [periplasm] -> Reduced glutathione [cytosol]

278. Water diffusion extracellular to periplasm (H2Otex)
   Water [extracellular space] <-> Water [periplasm]

279. H2O Transport via Diffusion, periplasmatic (H2Otpp)
   Water [periplasm] <-> Water [cytosol]

280. hydrogen transport, periplasmatic (H2tdpp)
   Hydrogen [cytosol] <-> Hydrogen [periplasm]

281. Hydrogen diffusion extracellular to periplasm (H2tex)
   Hydrogen [extracellular space] <-> Hydrogen [periplasm]

282. Mercury (Hg+2) ABC transporter, periplasmatic (HG2abcpp)
   ATP [cytosol] + Water [cytosol] + Hg2+ [cytosol] -> ADP [cytosol] + proton [cytosol] + Hg2+ [periplasm] + hydrogenphosphate [cytosol]

283. Hg2+ diffusion extracellular to periplasm (HG2tex)
   Hg2+ [extracellular space] <-> Hg2+ [periplasm]

284. Hesperetin 3,7-Diglucuronide diffusion extracellular to periplasm (HST_37_DIGLCtex)
   Hesperetin 3,7-Diglucuronide [extracellular space] <-> Hesperetin 3,7-Diglucuronide [periplasm]

285. Hesperetin 3-O-Glucuronide 7-Sulfate diffusion extracellular to periplasm (HST_3GLC_7Stex)
   Hesperetin 3-O-Glucuronide 7-Sulfate [extracellular space] <-> Hesperetin 3-O-Glucuronide 7-Sulfate [periplasm]

286. Hesperetin 3-O-Glucuronide (Aglycone Of Hesperidin) diffusion extracellular to periplasm (HST_3_GLCtex)
   Hesperetin 3-O-Glucuronide (Aglycone Of Hesperidin) [extracellular space] <-> Hesperetin 3-O-Glucuronide (Aglycone Of Hesperidin) [periplasm]

287. Hesperetin 3-O-Sulfate diffusion extracellular to periplasm (HST_3_Stex)
   Hesperetin 3-O-Sulfate [extracellular space] <-> Hesperetin 3-O-Sulfate [periplasm]

288. Hesperetin 7-O-Glucuronide 3-Sulfate diffusion extracellular to periplasm (HST_7GLC_3Stex)
   Hesperetin 7-O-Glucuronide 3-Sulfate [extracellular space] <-> Hesperetin 7-O-Glucuronide 3-Sulfate [periplasm]

289. Hesperetin 7-O-Glucuronide (Aglycone Of Hesperidin) diffusion extracellular to periplasm (HST_7_GLCtex)
   Hesperetin 7-O-Glucuronide (Aglycone Of Hesperidin) [extracellular space] <-> Hesperetin 7-O-Glucuronide (Aglycone Of Hesperidin) [periplasm]

290. Hesperetin 7-O-Sulfate diffusion extracellular to periplasm (HST_7_Stex)
   Hesperetin 7-O-Sulfate [extracellular space] <-> Hesperetin 7-O-Sulfate [periplasm]

291. Hesperetin diffusion extracellular to periplasm (HSTtex)
   Hesperetin [extracellular space] <-> Hesperetin [periplasm]

292. proton diffusion extracellular to periplasm (Htex)
   proton [extracellular space] <-> proton [periplasm]

293. ibuprofen acyl glucuronide diffusion extracellular to periplasm (IBUPGLUCtex)
   ibuprofen acyl glucuronide [extracellular space] <-> ibuprofen acyl glucuronide [periplasm]

294. ibuprofen-S diffusion extracellular to periplasm (IBUP_Stex)
   ibuprofen-S [extracellular space] <-> ibuprofen-S [periplasm]

295. Indomethacin Glucuronide diffusion extracellular to periplasm (IMN_GLCtex)
   Indomethacin Glucuronide [extracellular space] <-> Indomethacin Glucuronide [periplasm]

296. Indomethacin diffusion extracellular to periplasm (IMNtex)
   Indomethacin [extracellular space] <-> Indomethacin [periplasm]

297. Inosine diffusion extracellular to periplasm (INStex)
   Inosine [extracellular space] <-> Inosine [periplasm]

298. Inosine Transport in via Proton Symport, Reversible, periplasmatic (INSt2pp)
   proton [periplasm] + Inosine [periplasm] <-> proton [cytosol] + Inosine [cytosol]

299. Indanyl Glucuronide M1 diffusion extracellular to periplasm (INV_M1tex)
   Indanyl Glucuronide M1 [extracellular space] <-> Indanyl Glucuronide M1 [periplasm]

300. Indinavir diffusion extracellular to periplasm (INVtex)
   Indinavir [extracellular space] <-> Indinavir [periplasm]

301. Isobutyrate, 2-Methylpropanoate diffusion extracellular to periplasm (ISOBUTtex)
   Isobutyrate, 2-Methylpropanoate [extracellular space] <-> Isobutyrate, 2-Methylpropanoate [periplasm]

302. Isobutyrate transport via proton symport, periplasmatic (ISOBUTt2rpp)
   proton [periplasm] + Isobutyrate, 2-Methylpropanoate [periplasm] <-> proton [cytosol] + Isobutyrate, 2-Methylpropanoate [cytosol]

303. Isocaproate diffusion extracellular to periplasm (ISOCAPRtex)
   Isocaproate [extracellular space] <-> Isocaproate [periplasm]

304. Isocaproate transport via proton symport, periplasmatic (ISOCAPRt2rpp)
   proton [periplasm] + Isocaproate [periplasm] <-> proton [cytosol] + Isocaproate [cytosol]

305. Isosorbide 5-Mononitrate 2-Beta-D-Glucuronide diffusion extracellular to periplasm (ISOSORBIDE_5MN_GLCtex)
   Isosorbide 5-Mononitrate 2-Beta-D-Glucuronide [extracellular space] <-> Isosorbide 5-Mononitrate 2-Beta-D-Glucuronide [periplasm]

306. Isosorbide 5-Mononitrate  diffusion extracellular to periplasm (ISOSORBIDE_5MNtex)
   Isosorbide 5-Mononitrate [extracellular space] <-> Isosorbide 5-Mononitrate [periplasm]

307. Isovalerate, 3-Methylbutanoate diffusion extracellular to periplasm (ISOVALtex)
   Isovalerate, 3-Methylbutanoate [extracellular space] <-> Isovalerate, 3-Methylbutanoate [periplasm]

308. Isovalerate transport via proton symport, periplasmatic (ISOVALt2rpp)
   proton [periplasm] + Isovalerate, 3-Methylbutanoate [periplasm] <-> proton [cytosol] + Isovalerate, 3-Methylbutanoate [cytosol]

309. Ketoprofen Glucuronide diffusion extracellular to periplasm (KPROFEN_GLCtex)
   Ketoprofen Glucuronide [extracellular space] <-> Ketoprofen Glucuronide [periplasm]

310. Ketoprofen (2-(3-Benzoylphenyl)Propionic Acid) diffusion extracellular to periplasm (KPROFENtex)
   Ketoprofen (2-(3-Benzoylphenyl)Propionic Acid) [extracellular space] <-> Ketoprofen (2-(3-Benzoylphenyl)Propionic Acid) [periplasm]

311. potassium diffusion extracellular to periplasm (Ktex)
   potassium [extracellular space] <-> potassium [periplasm]

312. potassium transport via uniport reversible (facilitated diffusion), periplasmatic (Kt1rpp)
   potassium [periplasm] <-> potassium [cytosol]

313. potassium proton antiporter irreversible, periplasmatic (Kt3pp)
   proton [periplasm] + potassium [cytosol] -> proton [cytosol] + potassium [periplasm]

314. Lactulose diffusion extracellular to periplasm (LACTLtex)
   Lactulose [extracellular space] <-> Lactulose [periplasm]

315. Lactulose transport via proton symport, periplasmatic (LACTLtpp)
   proton [periplasm] + Lactulose [periplasm] <-> proton [cytosol] + Lactulose [cytosol]

316. D-lactate diffusion extracellular to periplasm (LAC_Dtex)
   D-lactate [extracellular space] <-> D-lactate [periplasm]

317. D-Lactate Transport via Proton Symport, periplasmatic (D_LACt2pp)
   proton [periplasm] + D-lactate [periplasm] <-> proton [cytosol] + D-lactate [cytosol]

318. L-lactate diffusion extracellular to periplasm (LAC_Ltex)
   L-lactate [extracellular space] <-> L-lactate [periplasm]

319. L-Lactate Reversible Transport via Proton Symport, periplasmatic (L_LACt2rpp)
   proton [periplasm] + L-lactate [periplasm] <-> proton [cytosol] + L-lactate [cytosol]

320. Lactose diffusion extracellular to periplasm (LCTStex)
   Lactose [extracellular space] <-> Lactose [periplasm]

321. lactose transport via ABC system (import), periplasmatic (LCTSabcpp)
   ATP [cytosol] + Water [cytosol] + Lactose [periplasm] -> ADP [cytosol] + proton [cytosol] + Lactose [cytosol] + hydrogenphosphate [cytosol]

322. L-leucine diffusion extracellular to periplasm (LEU_Ltex)
   L-leucine [extracellular space] <-> L-leucine [periplasm]

323. L-leucine reversible transport via proton symport, periplasmatic (LEUt2rpp)
   proton [periplasm] + L-leucine [periplasm] <-> proton [cytosol] + L-leucine [cytosol]

324. Losartan-E3174/ losartan-M6 diffusion extracellular to periplasm (LST4EXPtex)
   Losartan-E3174/ losartan-M6 [extracellular space] <-> Losartan-E3174/ losartan-M6 [periplasm]

325. Losartan-N1-glucuronide diffusion extracellular to periplasm (LSTN1GLUCtex)
   Losartan-N1-glucuronide [extracellular space] <-> Losartan-N1-glucuronide [periplasm]

326. Losartan-M4 (glucuronide derivative) diffusion extracellular to periplasm (LSTNM4tex)
   Losartan-M4 (glucuronide derivative) [extracellular space] <-> Losartan-M4 (glucuronide derivative) [periplasm]

327. Losartan-N2-glucuronide / Losartan-M7 diffusion extracellular to periplasm (LSTNM7tex)
   Losartan-N2-glucuronide / Losartan-M7 [extracellular space] <-> Losartan-N2-glucuronide / Losartan-M7 [periplasm]

328. Losartan diffusion extracellular to periplasm (LSTNtex)
   Losartan [extracellular space] <-> Losartan [periplasm]

329. L-lysine diffusion extracellular to periplasm (LYS_Ltex)
   L-lysine [extracellular space] <-> L-lysine [periplasm]

330. L-lysine transport out via proton antiport reversible, periplasmatic (LYSt3rpp)
   proton [periplasm] + L-lysine [cytosol] <-> proton [cytosol] + L-lysine [periplasm]

331. Maltose diffusion extracellular to periplasm (MALTtex)
   Maltose [extracellular space] <-> Maltose [periplasm]

332. maltose transport via ABC system, periplasmatic (MALTabcpp), EC 3.6.3.19
   ATP [cytosol] + Water [cytosol] + Maltose [periplasm] -> ADP [cytosol] + proton [cytosol] + Maltose [cytosol] + hydrogenphosphate [cytosol]

333. mannotriose (beta-1,4) diffusion extracellular to periplasm (MANTRtex)
   mannotriose (beta-1,4) [extracellular space] <-> mannotriose (beta-1,4) [periplasm]

334. mannotriose transport via ABC transporter, periplasmatic (MANTRabcpp)
   ATP [cytosol] + Water [cytosol] + mannotriose (beta-1,4) [periplasm] -> ADP [cytosol] + proton [cytosol] + mannotriose (beta-1,4) [cytosol] + hydrogenphosphate [cytosol]

335. D-Mannose diffusion extracellular to periplasm (MANtex)
   D-Mannose [extracellular space] <-> D-Mannose [periplasm]

336. mannose transport via ABC transporter, periplasmatic (MANabcpp)
   ATP [cytosol] + Water [cytosol] + D-Mannose [periplasm] -> ADP [cytosol] + proton [cytosol] + D-Mannose [cytosol] + hydrogenphosphate [cytosol]

337. Midazolam-Glucuronide diffusion extracellular to periplasm (MDZGLCtex)
   Midazolam-Glucuronide [extracellular space] <-> Midazolam-Glucuronide [periplasm]

338. Midazolam Glucuronide diffusion extracellular to periplasm (MDZ_GLCtex)
   Midazolam Glucuronide [extracellular space] <-> Midazolam Glucuronide [periplasm]

339. Midazolam diffusion extracellular to periplasm (MDZtex)
   Midazolam [extracellular space] <-> Midazolam [periplasm]

340. methanol diffusion extracellular to periplasm (MEOHtex)
   methanol [extracellular space] <-> methanol [periplasm]

341. Methanol Diffusion, periplasmatic (MEOHt2pp)
   methanol [periplasm] <-> methanol [cytosol]

342. L-methionine diffusion extracellular to periplasm (MET_Ltex)
   L-methionine [extracellular space] <-> L-methionine [periplasm]

343. L-methionine transport via ABC system, periplasmatic (METabcpp)
   ATP [cytosol] + Water [cytosol] + L-methionine [periplasm] -> ADP [cytosol] + proton [cytosol] + L-methionine [cytosol] + hydrogenphosphate [cytosol]

344. L-methionine reversible transport via proton symport, periplasmatic (METt2rpp)
   proton [periplasm] + L-methionine [periplasm] <-> proton [cytosol] + L-methionine [cytosol]

345. magnesium diffusion extracellular to periplasm (MG2tex)
   magnesium [extracellular space] <-> magnesium [periplasm]

346. magnesium transport via ABC system, periplasmatic (MG2abcpp)
   ATP [cytosol] + Water [cytosol] + magnesium [periplasm] -> ADP [cytosol] + proton [cytosol] + magnesium [cytosol] + hydrogenphosphate [cytosol]

347. magnesium transport in/out via permease (no H+), periplasmatic (MGt5pp)
   magnesium [cytosol] <-> magnesium [periplasm]

348. Misonidazole Glucuronide diffusion extracellular to periplasm (MISO_GLCtex)
   Misonidazole Glucuronide [extracellular space] <-> Misonidazole Glucuronide [periplasm]

349. Misonidazole diffusion extracellular to periplasm (MISOtex)
   Misonidazole [extracellular space] <-> Misonidazole [periplasm]

350. Menaquinone Secretion/ Uptake (Menaquinone 8), periplasmatic (MK8tpp)
   Menaquinone 8 [cytosol] <-> Menaquinone 8 [periplasm]

351. Menaquinone 8 diffusion extracellular to periplasm (MQN8tex)
   Menaquinone 8 [extracellular space] <-> Menaquinone 8 [periplasm]

352. Mn2+ diffusion extracellular to periplasm (MN2tex)
   Mn2+ [extracellular space] <-> Mn2+ [periplasm]

353. manganese transport in via proton symport, periplasmatic (MNt2pp)
   proton [periplasm] + Mn2+ [periplasm] -> proton [cytosol] + Mn2+ [cytosol]

354. Morphine 3-Glucuronide diffusion extracellular to periplasm (MRPHN_3GLCtex)
   Morphine 3-Glucuronide [extracellular space] <-> Morphine 3-Glucuronide [periplasm]

355. Morphine 6-Glucuronide diffusion extracellular to periplasm (MRPHN_6GLCtex)
   Morphine 6-Glucuronide [extracellular space] <-> Morphine 6-Glucuronide [periplasm]

356. Morphine diffusion extracellular to periplasm (MRPHNtex)
   Morphine [extracellular space] <-> Morphine [periplasm]

357. Metronidazole Beta-D-Glucuronide diffusion extracellular to periplasm (MTZ_GLCtex)
   Metronidazole Beta-D-Glucuronide [extracellular space] <-> Metronidazole Beta-D-Glucuronide [periplasm]

358. Metronidazole diffusion extracellular to periplasm (MTZtex)
   Metronidazole [extracellular space] <-> Metronidazole [periplasm]

359. Sodium diffusion extracellular to periplasm (NA1tex)
   Sodium [extracellular space] <-> Sodium [periplasm]

360. Sodium Proton Antiporter (H:Na Is 1:1), periplasmatic (NAt3_1pp)
   proton [periplasm] + Sodium [cytosol] <-> proton [cytosol] + Sodium [periplasm]

361. Nicotinamide transport by proton symport reversible, periplasmatic (NCAMt2rpp)
   proton [cytosol] + Nicotinamide [cytosol] <-> proton [periplasm] + Nicotinamide [periplasm]

362. Nicotinamide diffusion extracellular to periplasm (NCAMtex)
   Nicotinamide [extracellular space] <-> Nicotinamide [periplasm]

363. Nitrosochloramphenicol diffusion extracellular to periplasm (NCHLPHNCLtex)
   Nitrosochloramphenicol [extracellular space] <-> Nitrosochloramphenicol [periplasm]